A KEGG organism pathway
Organism: Mus musculus (house mouse) (Eukaryotes > Animals > Mammals > Rodents)

## Interactions and regulation
  Tnf activates Tnfrsf1a.
  Tnfrsf1a activates Nsmaf and Tradd.
  Tradd activates Traf2.
  Traf2 indirectly activates Sphk1/Sphk2.
  Nsmaf activates Smpd2.
  Peroxynitrite indirectly activates Smpd1.
  N-Acylsphingosine inhibits Ormdl1 group (Ormdl1, Gm5553, Gm12538, Ormdl3, Ormdl2).
  Ormdl1 group inhibits Sptssa group (Sptssa, Sptlc2, Sptlc3, Sptlc1, Sptssb) by binding.
  Adenosine activates Adora1 group (Adora1, Adora3, Bdkrb2, Oprd1).
  Adora1 group activates Gnai1/Gnai2/Gnai3.
  Gnai1/Gnai2/Gnai3 activates Plcb1 group (Plcb1, Plcb2, Plcb3, Plcb4).
  Plcb1 group indirectly activates Prkce.
  Prkce activates Sphk1/Sphk2.
  Fcer1a/Ms4a2/Fcer1g binds Fyn.
  Fyn activates Gab2.
  Gab2 activates Pik3ca group (Pik3ca, Pik3cd, Pik3r1, Pik3r2, Pik3r3, Pik3cb).
  Pik3ca group activates Phosphatidylinositol-3,4,5-trisphosphate.
  Phosphatidylinositol-3,4,5-trisphosphate activates Pld1/Pld2.
  Pld1/Pld2 activates Sphk1/Sphk2.
  N-Acylsphingosine activates Ctsd, Map3k5, Prkcz and Gm2436 group (Gm2436, Gm2446, Ppp2ca, Ppp2cb, Ppp2r3d, Ppp2r5d, Ppp2r5b, Ppp2r5a, Ppp2r3a, Ppp2r5c, Ppp2r5e, Ppp2r2c, Ppp2r1a, Ppp2r2d, Ppp2r3c, Ppp2r2a, Ppp2r2b, Ppp2r1b).
  Map3k5 activates Mapk10/Mapk8/Mapk9 and Mapk11 group (Mapk11, Mapk13, Mapk14, Mapk12).
  Mapk11 group indirectly activates Bax.
  Mapk11 group inhibits Akt1/Akt2/Akt3.
  Akt1/Akt2/Akt3 activates Bcl2.
  Bcl2 binds Trp53.
  Mapk10/Mapk8/Mapk9 indirectly activates Bax.
  Ctsd indirectly activates Bid.
  Bid activates Bax.
  Prkcz inhibits Akt1/Akt2/Akt3.
  Gm2436 group inhibits Akt1/Akt2/Akt3 and Bcl2 by dephosphorylation.
  Kng1/Kng2 activates Adora1 group.
  Mapk1/Mapk3 activates Sphk1/Sphk2.
  Sphingosine 1-phosphate activates S1pr1, S1pr2, S1pr3, S1pr4 and S1pr5.
  S1pr2 activates Gnai1/Gnai2/Gnai3, Gnaq and Gna12/Gna13.
  Gnai1/Gnai2/Gnai3 activates Hras/Kras/Nras and Pik3ca group.
  Hras/Kras/Nras activates Raf1.
  Raf1 activates Map2k1/Map2k2 by phosphorylation.
  Map2k1/Map2k2 activates Mapk1/Mapk3 by phosphorylation.
  Pik3ca group activates Rac3/Rac1/Rac2.
  Phosphatidylinositol-3,4,5-trisphosphate activates Pdpk1.
  Pdpk1 activates Akt1/Akt2/Akt3.
  Akt1/Akt2/Akt3 activates Nos3 by phosphorylation.
  Nos3 activates Nitric oxide.
  Plcb1 group activates D-myo-Inositol 1,4,5-trisphosphate and Diacylglycerol.
  Diacylglycerol activates Prkca/Prkcb/Prkcg.
  Gnaq activates Plcb1 group.
  Gna12/Gna13 activates Rhoa/4930544G11Rik.
  Rhoa/4930544G11Rik activates Rock1/Rock2.
  Rock1/Rock2 activates Pten and Nfkb1/Rela.
  S1pr1 activates Gnai1/Gnai2/Gnai3.
  S1pr5 activates Gnai1/Gnai2/Gnai3 and Gna12/Gna13.
  S1pr3 activates Gnai1/Gnai2/Gnai3, Gnaq and Gna12/Gna13.
  S1pr4 activates Gnai1/Gnai2/Gnai3 and Gna12/Gna13.

## Genes
  Gm2436 (100039815): serine/threonine-protein phosphatase 2A regulatory subunit B'' subunit gamma-like [K11583]
  Gm2446 (100039830): serine/threonine-protein phosphatase 2A regulatory subunit B'' subunit gamma-like [K11583]
  Sptssa (104725): serine palmitoyltransferase small subunit A [K26384]
  Raf1 (110157): RAF proto-oncogene serine/threonine-protein kinase isoform 1 [K04366; EC 2.7.11.1]
  Adora1 (11539): adenosine receptor A1 isoform a [K04265]
  Adora3 (11542): adenosine receptor A3 [K04268]
  Akt1 (11651): RAC-alpha serine/threonine-protein kinase isoform 1 [K04456; EC 2.7.11.1]
  Akt2 (11652): RAC-beta serine/threonine-protein kinase [K04456; EC 2.7.11.1]
  Rhoa (11848): transforming protein RhoA precursor [K04513]
  Asah1 (11886): acid ceramidase preproprotein [K12348; EC 3.5.1.23]
  Bax (12028): apoptosis regulator BAX isoform 1 [K02159]
  Bcl2 (12043): apoptosis regulator Bcl-2 isoform 1 [K02161]
  Bdkrb2 (12062): B2 bradykinin receptor [K03916]
  Bid (12122): BH3-interacting domain death agonist [K04726]
  Ctsd (13033): cathepsin D precursor [K01379; EC 3.4.23.5]
  Degs1 (13244): sphingolipid delta(4)-desaturase DES1 isoform 1 [K04712; EC 1.14.19.17, 1.14.18.5]
  S1pr1 (13609): sphingosine 1-phosphate receptor 1 [K04288]
  S1pr3 (13610): sphingosine 1-phosphate receptor 3 [K04290]
  S1pr4 (13611): sphingosine 1-phosphate receptor 4 [K04293]
  Fcer1a (14125): high affinity immunoglobulin epsilon receptor subunit alpha precursor [K08089]
  Ms4a2 (14126): high affinity immunoglobulin epsilon receptor subunit beta isoform a [K08090]
  Fcer1g (14127): high affinity immunoglobulin epsilon receptor subunit gamma precursor [K07983]
  Fyn (14360): tyrosine-protein kinase Fyn isoform a [K05703; EC 2.7.10.2]
  Gab2 (14389): GRB2-associated-binding protein 2 isoform 2 [K08091]
  Gna12 (14673): guanine nucleotide-binding protein subunit alpha-12 [K04346]
  Gna13 (14674): guanine nucleotide-binding protein subunit alpha-13 isoform 1 [K04639]
  Gnai1 (14677): guanine nucleotide-binding protein G(i) subunit alpha-1 [K04630]
  Gnai2 (14678): guanine nucleotide-binding protein G(i) subunit alpha-2 [K04630]
  Gnai3 (14679): guanine nucleotide-binding protein G(i) subunit alpha-3 [K04630]
  Gnaq (14682): guanine nucleotide-binding protein G(q) subunit alpha [K04634]
  S1pr2 (14739): sphingosine 1-phosphate receptor 2 [K04292]
  Hras (15461): GTPase HRas isoform 1 [K02833]
  Kng1 (16644): kininogen-1 isoform 2 precursor [K03898]
  Kras (16653): GTPase KRas isoform 2 [K07827]
  Rac3 (170758): ras-related C3 botulinum toxin substrate 3 [K07861]
  Acer1 (171168): alkaline ceramidase 1 [K01441; EC 3.5.1.23]
  Abcc1 (17250): multidrug resistance-associated protein 1 isoform 1 [K05665; EC 7.6.2.3]
  Nfkb1 (18033): nuclear factor NF-kappa-B p105 subunit isoform 1 [K02580]
  Nos3 (18127): nitric oxide synthase 3 [K13242; EC 1.14.13.39]
  Nras (18176): GTPase NRas [K07828]
  Nsmaf (18201): protein FAN isoform 1 [K18953]
  Oprd1 (18386): delta-type opioid receptor [K04213]
  Pdpk1 (18607): 3-phosphoinositide-dependent protein kinase 1 isoform A [K06276; EC 2.7.11.1]
  Pik3ca (18706): phosphatidylinositol 4,5-bisphosphate 3-kinase catalytic subunit alpha isoform [K00922; EC 2.7.1.153]
  Pik3cd (18707): phosphatidylinositol 4,5-bisphosphate 3-kinase catalytic subunit delta isoform isoform a [K00922; EC 2.7.1.153]
  Pik3r1 (18708): phosphatidylinositol 3-kinase regulatory subunit alpha isoform 2 [K02649]
  Pik3r2 (18709): phosphatidylinositol 3-kinase regulatory subunit beta isoform 1 [K02649]
  Pik3r3 (18710): phosphatidylinositol 3-kinase regulatory subunit gamma isoform 1 [K02649]
  Prkca (18750): protein kinase C alpha type [K02677; EC 2.7.11.13]
  Prkcb (18751): protein kinase C beta type isoform 2 [K02677, K19662; EC 2.7.11.13, 2.7.11.13]
  Prkcg (18752): protein kinase C gamma type isoform 1 [K19663; EC 2.7.11.13]
  Prkce (18754): protein kinase C epsilon type [K18050; EC 2.7.11.13]
  Prkcz (18762): protein kinase C zeta type isoform a [K18952; EC 2.7.11.13]
  Plcb1 (18795): 1-phosphatidylinositol 4,5-bisphosphate phosphodiesterase beta-1 isoform 1 [K05858; EC 3.1.4.11]
  Plcb2 (18796): 1-phosphatidylinositol 4,5-bisphosphate phosphodiesterase beta-2 isoform a [K05858; EC 3.1.4.11]
  Plcb3 (18797): 1-phosphatidylinositol 4,5-bisphosphate phosphodiesterase beta-3 isoform a [K05858; EC 3.1.4.11]
  Plcb4 (18798): 1-phosphatidylinositol 4,5-bisphosphate phosphodiesterase beta-4 isoform a [K05858; EC 3.1.4.11]
  Pld1 (18805): phospholipase D1 isoform 1 [K01115; EC 3.1.4.4]
  Pld2 (18806): phospholipase D2 isoform 2 [K01115; EC 3.1.4.4]
  Ppp2ca (19052): serine/threonine-protein phosphatase 2A catalytic subunit alpha isoform [K04382; EC 3.1.3.16]
  Ppp2cb (19053): serine/threonine-protein phosphatase 2A catalytic subunit beta isoform isoform 1 [K04382; EC 3.1.3.16]
  Ppp2r3d (19054): serine/threonine-protein phosphatase 2A regulatory subunit B'' subunit delta isoform 1 [K11583]
  Mapk11 (19094): mitogen-activated protein kinase 11 [K04441; EC 2.7.11.24]
  Pten (19211): phosphatidylinositol 3,4,5-trisphosphate 3-phosphatase and dual-specificity protein phosphatase PTEN [K01110; EC 3.1.3.16, 3.1.3.48, 3.1.3.67]
  Rac1 (19353): ras-related C3 botulinum toxin substrate 1 isoform 2 [K04392]
  Rac2 (19354): ras-related C3 botulinum toxin substrate 2 [K07860]
  Rela (19697): transcription factor p65 isoform 1 [K04735]
  Rock1 (19877): rho-associated protein kinase 1 [K04514; EC 2.7.11.39]
  Rock2 (19878): rho-associated protein kinase 2 [K17388; EC 2.7.11.39]
  Sgpl1 (20397): sphingosine-1-phosphate lyase 1 [K01634; EC 4.1.2.27]
  Smpd1 (20597): sphingomyelin phosphodiesterase precursor [K12350; EC 3.1.4.12]
  Smpd2 (20598): sphingomyelin phosphodiesterase 2 [K12351; EC 3.1.4.12]
  Sphk1 (20698): sphingosine kinase 1 isoform 2 [K04718; EC 2.7.1.91]
  Sptlc2 (20773): serine palmitoyltransferase 2 [K00654; EC 2.3.1.50]
  Sgms1 (208449): phosphatidylcholine:ceramide cholinephosphotransferase 1 [K04714; EC 2.7.8.27, 2.7.8.48, 3.1.4.62]
  Ppp2r5d (21770): serine/threonine-protein phosphatase 2A 56 kDa regulatory subunit delta isoform isoform 2 [K11584]
  Tnf (21926): tumor necrosis factor isoform 1 [K03156]
  Tnfrsf1a (21937): tumor necrosis factor receptor superfamily member 1A precursor [K03158]
  Traf2 (22030): TNF receptor-associated factor 2 isoform b [K03173; EC 2.3.2.27]
  Trp53 (22059): cellular tumor antigen p53 isoform a [K04451]
  Ppp2r5b (225849): serine/threonine-protein phosphatase 2A 56 kDa regulatory subunit beta isoform [K11584]
  Ppp2r5a (226849): serine/threonine-protein phosphatase 2A 56 kDa regulatory subunit alpha isoform [K11584]
  Ormdl1 (227102): ORM1-like protein 1
  Sptlc3 (228677): serine palmitoyltransferase 3 [K00654; EC 2.3.1.50]
  Acer2 (230379): alkaline ceramidase 2 isoform 1 [K01441; EC 3.5.1.23]
  Ppp2r3a (235542): serine/threonine-protein phosphatase 2A regulatory subunit B'' subunit alpha isoform 1 [K11583]
  Akt3 (23797): RAC-gamma serine/threonine-protein kinase [K04456; EC 2.7.11.1]
  Cers6 (241447): ceramide synthase 6 isoform 2 [K23727; EC 2.3.1.291]
  Map2k1 (26395): dual specificity mitogen-activated protein kinase kinase 1 isoform 1 [K04368; EC 2.7.12.2]
  Map2k2 (26396): dual specificity mitogen-activated protein kinase kinase 2 isoform 1 [K04369; EC 2.7.12.2]
  Map3k5 (26408): mitogen-activated protein kinase kinase kinase 5 [K04426; EC 2.7.11.25]
  Mapk1 (26413): mitogen-activated protein kinase 1 [K04371; EC 2.7.11.24]
  Mapk10 (26414): mitogen-activated protein kinase 10 isoform 1 [K04440; EC 2.7.11.24]
  Mapk13 (26415): mitogen-activated protein kinase 13 [K04441; EC 2.7.11.24]
  Mapk14 (26416): mitogen-activated protein kinase 14 isoform 1 [K04441; EC 2.7.11.24]
  Mapk3 (26417): mitogen-activated protein kinase 3 [K04371; EC 2.7.11.24]
  Mapk8 (26419): mitogen-activated protein kinase 8 isoform 1 [K04440; EC 2.7.11.24]
  Mapk9 (26420): mitogen-activated protein kinase 9 isoform beta2 [K04440; EC 2.7.11.24]
  Sptlc1 (268656): serine palmitoyltransferase 1 isoform 1 [K00654; EC 2.3.1.50]
  Ppp2r5c (26931): serine/threonine-protein phosphatase 2A 56 kDa regulatory subunit gamma isoform isoform a [K11584]
  Ppp2r5e (26932): serine/threonine-protein phosphatase 2A 56 kDa regulatory subunit epsilon isoform [K11584]
  Ppp2r2c (269643): serine/threonine-protein phosphatase 2A 55 kDa regulatory subunit B gamma isoform isoform 1 [K04354]
  Mapk12 (29857): mitogen-activated protein kinase 12 isoform 1 [K04441; EC 2.7.11.24]
  Kng2 (385643): kininogen 2 isoform 2 precursor [K03898]
  Sgpp2 (433323): sphingosine-1-phosphate phosphatase 2 [K04717; EC 3.1.3.114]
  Gm5553 (433874): ORM1-like protein 2
  Ppp2r1a (51792): serine/threonine-protein phosphatase 2A 65 kDa regulatory subunit A alpha isoform [K03456]
  Ppp2r2d (52432): serine/threonine-protein phosphatase 2A 55 kDa regulatory subunit B delta isoform isoform 1 [K04354]
  Asah2 (54447): neutral ceramidase [K12349; EC 3.5.1.23]
  Cers3 (545975): ceramide synthase 3 [K24622; EC 2.3.1.297, 2.3.1.298]
  Sphk2 (56632): sphingosine kinase 2 [K04718; EC 2.7.1.91]
  Ppp2r3c (59032): serine/threonine-protein phosphatase 2A regulatory subunit B'' subunit gamma [K11583]
  Degs1l (619326): sphingolipid delta(4)-desaturase DES1-like isoform 1 [K04712; EC 1.14.19.17, 1.14.18.5]
  Gm12538 (619973): ORM1-like protein 3
  Sptssb (66183): serine palmitoyltransferase small subunit B isoform a [K26384]
  Ormdl3 (66612): ORM1-like protein 3
  Ormdl2 (66844): ORM1-like protein 2
  Cers4 (67260): ceramide synthase 4 [K24621; EC 2.3.1.297]
  4930544G11Rik (67653): ras homolog gene family, member A-like [K04513]
  Degs2 (70059): sphingolipid delta(4)-desaturase/C4-monooxygenase DES2 isoform 1 [K04712; EC 1.14.19.17, 1.14.18.5]
  Tradd (71609): tumor necrosis factor receptor type 1-associated DEATH domain protein [K03171]
  Cers5 (71949): ceramide synthase 5 [K23727; EC 2.3.1.291]
  Ppp2r2a (71978): serine/threonine-protein phosphatase 2A 55 kDa regulatory subunit B alpha isoform isoform 1 [K04354]
  Ppp2r2b (72930): serine/threonine-protein phosphatase 2A 55 kDa regulatory subunit B beta isoform isoform 1 [K04354]
  Ppp2r1b (73699): serine/threonine-protein phosphatase 2A 65 kDa regulatory subunit A beta isoform isoform b [K03456]
  Sgms2 (74442): phosphatidylcholine:ceramide cholinephosphotransferase 2 [K04714; EC 2.7.8.27, 2.7.8.48, 3.1.4.62]
  Pik3cb (74769): phosphatidylinositol 4,5-bisphosphate 3-kinase catalytic subunit beta isoform [K00922; EC 2.7.1.153]
  Cers2 (76893): ceramide synthase 2 [K24621; EC 2.3.1.297]
  Sgpp1 (81535): sphingosine-1-phosphate phosphatase 1 [K04716; EC 3.1.3.114]
  Cers1 (93898): ceramide synthase 1 [K04710; EC 2.3.1.299]
  S1pr5 (94226): sphingosine 1-phosphate receptor 5 [K04295]

The pathway described above: Sphingolipid signaling pathway - Mus musculus (house mouse)
KEGG pathway mmu04071
Class: Environmental Information Processing > Signal transduction

Sphingomyelin (SM) and its metabolic products are now known to have second messenger functions in a variety of cellular signaling pathways. Particularly, the sphingolipid metabolites, ceramide (Cer) and sphingosine-1-phosphate (S1P), have emerged as a new class of potent bioactive molecules. Ceramide can be generated de novo or by hydrolysis of membrane sphingomyelin by sphingomyelinase (SMase). Ceramide is subsequently metabolized by ceramidase to generate sphingosine (Sph) which in turn produces S1P through phosphorylation by sphingosine kinases 1 and 2 (SphK1, 2). Both ceramide and S1P regulate cellular responses to stress, with generally opposing effects. S1P functions as a growth and survival factor, acting as a ligand for a family of G protein-coupled receptors, whereas ceramide activates intrinsic and extrinsic apoptotic pathways through receptor-independent mechanisms.
